Organism: Nonomuraea deserti. Proteins placed by automatic annotation (unreviewed entries).

Sub-pathway: 2-hydroxy-3-oxobutyl phosphate from D-ribulose 5-phosphate
Step 1 of 1: 3,4-dihydroxy-2-butanone-4-phosphate synthase (EC 4.1.99.12); GTP cyclohydrolase II (EC 3.5.4.25). Genes: ribBA (E1292_38170, A0A4R4V327)
  D-ribulose 5-phosphate = (2S)-2-hydroxy-3-oxobutyl phosphate + formate + H(+) [RHEA:18457]
  GTP + 4 H2O = 2,5-diamino-6-hydroxy-4-(5-phosphoribosylamino)-pyrimidine + formate + 2 phosphate + 3 H(+) [RHEA:23704]

Sub-pathway: 5-amino-6-(D-ribitylamino)uracil from GTP
Step 2 of 4: diaminohydroxyphosphoribosylaminopyrimidine deaminase (EC 3.5.4.26); 5-amino-6-(5-phosphoribosylamino)uracil reductase (EC 1.1.1.193). Genes: ribD (E1292_38185, A0A4V2Y8P1)
  2,5-diamino-6-hydroxy-4-(5-phosphoribosylamino)-pyrimidine + H2O + H(+) = 5-amino-6-(5-phospho-D-ribosylamino)uracil + NH4(+) [RHEA:21868]
  5-amino-6-(5-phospho-D-ribitylamino)uracil + NADP(+) = 5-amino-6-(5-phospho-D-ribosylamino)uracil + NADPH + H(+) [RHEA:17845]

Sub-pathway: riboflavin from 2-hydroxy-3-oxobutyl phosphate and 5-amino-6-(D-ribitylamino)uracil
Step 1 of 2: 6,7-dimethyl-8-ribityllumazine synthase (EC 2.5.1.78). Genes: ribH (E1292_38165, A0A4R4UWQ8)
  (2S)-2-hydroxy-3-oxobutyl phosphate + 5-amino-6-(D-ribitylamino)uracil = 6,7-dimethyl-8-(1-D-ribityl)lumazine + phosphate + 2 H2O + H(+) [RHEA:26152]

Pathway: riboflavin biosynthesis (cofactor biosynthesis) in Nonomuraea deserti.
